# Selenocompound metabolism - Candidatus Midichloria mitochondrii
KEGG pathway mmn00450
Organism: Candidatus Midichloria mitochondrii (Prokaryotes > Bacteria > Alphaproteobacteria > Midichloria)
Derived from the reference map by orthology, which does not show that the pathway is active here.
Class: Metabolism > Metabolism of other amino acids

Reactions:
L-Selenomethionine => Selenomethionyl-tRNA(Met). ATP + L-Selenomethionine + tRNA(Met) <=> AMP + Diphosphate + Selenomethionyl-tRNA(Met) (R04773, EC 6.1.1.10). Catalysed by methionyl-tRNA synthetase: metG (midi_00292).
Selenite => Hydrogen selenide. Hydrogen selenide + 3 NADP+ + 3 H2O <=> Selenite + 3 NADPH + 5 H+ (R03596, EC 1.8.1.9). Catalysed by thioredoxin reductase (NADPH): midi_00573, trxB (midi_00852).
Methylselenic acid => Methaneselenol. 2 NADPH + 2 H+ + Methylselenic acid <=> 2 NADP+ + 2 H2O + Methaneselenol (R09372, EC 1.8.1.9). Catalysed by thioredoxin reductase (NADPH): midi_00573, trxB.
